Fatty acid beta-oxidation in Microbotryum silenes-dioicae

Class: Lipid metabolism. Proteins placed by automatic annotation (unreviewed entries).

Other members. Genes: BQ5605_C025g10009 (BQ5605_C025G10009, A0A2X0MMB7), BQ5605_C013g07197 (BQ5605_C013G07197, A0A2X0NU26)
